Acetyl-CoA biosynthesis in Aliivibrio fischeri ES114

Class: Metabolic intermediate biosynthesis. Proteins placed by automatic annotation (unreviewed entries).

Sub-pathway: acetyl-CoA from acetate
Step 2 of 2: phosphate acetyltransferase (EC 2.3.1.8). Genes: pta (VF_0836, Q5E6L5)
  acetyl-CoA + phosphate = acetyl phosphate + CoA [RHEA:19521]
